S-adenosyl-L-methionine biosynthesis in Mycoplasma miroungirhinis

Class: Amino-acid biosynthesis. Proteins placed by automatic annotation (unreviewed entries).

Sub-pathway: S-adenosyl-L-methionine from L-methionine
Step 1 of 1: methionine adenosyltransferase (EC 2.5.1.6). Genes: metK (HLA92_01880, A0A6M4JCU2)
  L-methionine + ATP + H2O = S-adenosyl-L-methionine + phosphate + diphosphate [RHEA:21080]
